Thiamine metabolism in Nocardia blacklockiae
Subsystem of 480036.3 (emmamglass/ProbioticsAndWomensHealth), a genome-scale metabolic model of Nocardia blacklockiae. It holds 9 reactions and 13 genes.
The model file names no subsystems; reactions are grouped by the subsystem or pathway that their identifiers have in BiGG, VMH, KEGG or MetaCyc, so a group may be only a fragment of its pathway.
Gene identifiers with a prefix, such as ntp:CRH09_24430, appear to be sequence matches in KEGG and can belong to other species.

1. 1-Deoxy-D-Xylulose-5-Phosphate Synthase, EC 2.2.1.7
   Pyruvate + H+ + Glyceraldehyde3-phosphate → 1-deoxy-D-xylulose5-phosphate + CO2  (cytosol)
   Genes: ntp:CRH09_24430

2. Hydroxymethylpyrimidine Kinase (Phosphorylating), EC 2.7.1.49
   Toxopyrimidine + ATP ⇌ ADP + H+ + 4-Amino-5-phosphomethyl-2-methylpyrimidine  (cytosol)
   Genes: ntp:CRH09_37660

3. Hydroxymethylpyrimidine Phosphokinase, EC 2.7.4.7
   4-Amino-5-phosphomethyl-2-methylpyrimidine + ATP ⇌ ADP + 4-Amino-2-methyl-5-diphosphomethylpyrimidine  (cytosol)
   Genes: ntp:CRH09_37660

4. Tmp-Ppase, EC 2.5.1.3
   4-Methyl-5--2-phosphoethyl-thiazole + 4-Amino-2-methyl-5-diphosphomethylpyrimidine + H+ ⇌ PPi + Thiamine phosphate  (cytosol)
   Genes: nod:FOH10_33460 or plh:VT85_09140

5. Rxnqt-4191.D, EC 3.1.3.-, 3.1.3.100, 3.1.3.2
   Thiamine phosphate + H2O → Thiamin + Phosphate + H+  (cytosol)
   Genes: psuu:Psuf_007680 or fpla:A4U99_07200 or ntp:CRH09_32465 or llm:llmg_1854 or ntp:CRH09_00980

6. Thiamin Diphosphate Phosphohydrolase, EC 3.6.1.15
   H2O + TPP ⇌ Phosphate + H+ + Thiamine phosphate  (cytosol)
   Genes: psuu:Psuf_007680 or fpla:A4U99_07200 or ntp:CRH09_32465 or ntp:CRH09_00980

7. ATP:thiamine phosphotransferase, EC 2.7.1.89
   ADP + Thiamine phosphate → ATP + Thiamin  (cytosol)
   Genes: tor:R615_00430

8. ATP:thiamin-phosphate phosphotransferase, EC 2.7.4.16
   ATP + Thiamine phosphate → ADP + TPP  (cytosol)
   Genes: sand:H3309_05095 or ntp:CRH09_28290

9. glycine oxidase, EC 1.4.3.19
   Glycine → Iminoglycine + 2 H+  (cytosol)
   Genes: nah:F5544_42470

Genes: ntp:CRH09_24430, psuu:Psuf_007680, fpla:A4U99_07200, ntp:CRH09_32465, llm:llmg_1854, ntp:CRH09_00980, tor:R615_00430, nod:FOH10_33460, plh:VT85_09140, sand:H3309_05095, ntp:CRH09_28290, ntp:CRH09_37660, nah:F5544_42470